Pathway: Biosynthesis of various other secondary metabolites - Streptomyces laurentii
KEGG pathway slau00997
Organism: Streptomyces laurentii (Prokaryotes > Bacteria > Actinomycetota > Streptomyces)
Projected from a reference pathway through KEGG orthologs, so not all of it need apply to this organism.
Class: Metabolism > Biosynthesis of other secondary metabolites

Reactions:
Dimethylallyl diphosphate + Isopentenyl diphosphate <=> Diphosphate + Geranyl diphosphate (R01658, EC 2.5.1.1). Catalysed by geranylgeranyl diphosphate synthase, type I: SLA_5085, SLA_5758, SLA_6409, SLA_7002, SLA_7317, SLA_7481.
Geranyl diphosphate + Isopentenyl diphosphate <=> Diphosphate + trans,trans-Farnesyl diphosphate (R02003, EC 2.5.1.10). Catalysed by geranylgeranyl diphosphate synthase, type I: SLA_5085, SLA_5758, SLA_6409, SLA_7002, SLA_7317, SLA_7481.
trans,trans-Farnesyl diphosphate + Isopentenyl diphosphate <=> Diphosphate + Geranylgeranyl diphosphate (R02061, EC 2.5.1.29). Catalysed by geranylgeranyl diphosphate synthase, type I: SLA_5085, SLA_5758, SLA_6409, SLA_7002, SLA_7317, SLA_7481.
